L-alanine degradation via dehydrogenase pathway in Patulibacter medicamentivorans

Class: Amino-acid degradation. Proteins placed by automatic annotation (unreviewed entries).

Sub-pathway: NH(3) and pyruvate from L-alanine
Step 1 of 1: alanine dehydrogenase (EC 1.4.1.1). Genes: PAI11_10580 (H0E2P5)
  L-alanine + NAD(+) + H2O = pyruvate + NH4(+) + NADH + H(+) [RHEA:18405]
